EMBL GEMs Ignavigranum ruoffiae DSM 15695, a genome-scale metabolic model of Ignavigranum ruoffiae DSM 15695: subsystems with one or two reactions
The model file names no subsystems; reactions are grouped by the subsystem or pathway that their identifiers have in BiGG, VMH, KEGG or MetaCyc, so a group may be only a fragment of its pathway.

- Succinyl-CoA + 3-Oxoadipate -> 3-Oxoadipyl-CoA + Succinate in the cytosol. 3-oxoadipate CoA-transferase (EC 2.8.3.6), no gene assigned.
Subsystem: Aromatic Compounds Degradation, B Ketoadipate pathway

- CoA + 3-Oxoadipyl-CoA -> Acetyl-CoA + Succinyl-CoA in the cytosol. 3-oxoadipyl-CoA thiolase (EC 2.3.1.174), encoded by WP_092571345.1 or WP_092571940.1.
Subsystem: Benzoate degradation

- 5-Carboxymethyl-2-hydroxymuconate -> 5-Carboxy-2-oxohept-3-enedioate in the cytosol. 5 carboxymethyl 2 hydroxymuconate delta isomerase (EC 5.3.3.10), no gene assigned.
- H+ + 5-Carboxy-2-oxohept-3-enedioate -> CO2 + 2-Hydroxyhepta-2-4-dienedioate in the cytosol. 5 carboxy 2 oxohept 3 enedioate decarboxylation, no gene assigned.
Subsystem: Tyrosine metabolism

- Acetyl-CoA + Decanoyl CoA <-> 3-Oxododecanoyl-CoA + CoA in the cytosol. Acetyl CoA C acyltransferase  decanoyl CoA (EC 2.3.1.16), no gene assigned.
- NAD+ + Decanoyl CoA <-> Trans-Dec-2-enoyl-CoA + H+ + NADH in the cytosol. Acyl CoA dehydrogenase  decanoyl CoA (EC 1.1.1, 1.3.99.3), no gene assigned.
Subsystem: Lipids

- CoA + NAD+ + R Acetoin -> Acetaldehyde + Acetyl-CoA + H+ + NADH in the cytosol. Acetoin dehydrogenase, encoded by WP_092572127.1 and WP_092572129.1 and WP_092572131.1 and WP_092572133.1.
Subsystem: Alternate Carbon, Butanediol Metabolism

- DAMP + DATP <-> 2 DADP in the cytosol. Adenylate kinase (d form), encoded by WP_092571487.1.
Subsystem: Nucleotides

- Two linked disacharide tetrapeptide murein units (uncrosslinked, middle of chain) -> 2 N-Acetyl-D-glucosamine(anhydrous)N-Acetylmuramyl-tetrapeptide in the periplasm. Murein lytic transglycosylase (murein4p4p) (periplasm), no gene assigned.
- N-Acetyl-D-glucosamine(anhydrous)N-Acetylmuramyl-tetrapeptide + H2O -> L-alanine-D-glutamate-meso-2,6-diaminoheptanedioate-D-alanine + N-Acetyl-D-glucosamine(anhydrous)N-Acetylmuramic acid in the periplasm. N-Acetyl-D-glucosamine(anhydrous)N-Acetylmuramyl-tetrapeptide amidase (periplasm), no gene assigned.
Subsystem: Murein Recycling

- 5-amino-1-(5-phospho-D-ribosyl)imidazole + ATP + CO2 + H2O -> 5-amino-1-(5-phospho-D-ribosyl)imidazole-4-carboxylate + ADP + 2 H+ + Phosphate in the cytosol. Phosphoribosylaminoimidazole carboxylase  ATP dependent, encoded by WP_092570079.1 and WP_092570299.1.
Subsystem: Purine metabolism (De novo)

- NAD+ + Dihydrolipoamide -> H+ + NADH + Lipoamide in the cytosol. Pyruvate dehydrogenase (dihydrolipoamide dehydrogenase) reversible (EC 1.8.1.4), encoded by WP_092570347.1 or WP_092572127.1.
- 2-Oxoglutarate + H+ + Lipoamide <-> CO2 + S Succinyldihydrolipoamide in the cytosol. Oxoglutarate dehydrogenase (lipoamide) (EC 1.2.4.2), no gene assigned.
Subsystem: TCA cycle

- L-Alanine + H2O + NAD+ -> H+ + NADH + Ammonium + Pyruvate in the cytosol. L-alanine dehydrogenase (EC 1.4.1.1), encoded by WP_092570233.1.
- N2-Acetyl-L-ornithine + L-Glutamate <-> N-Acetyl-L-glutamate + Ornithine in the cytosol. Ornithine transacetylase (EC 2.3.1.35), encoded by WP_092569903.1.
Subsystem: Amino Acid Metabolism

- Ornithine [cytosol] + L-Arginine [extracellular space] <-> L-Arginine [cytosol] + Ornithine [extracellular space]. Arginine/ornithine antiporter, encoded by WP_092572004.1.
Subsystem: ARG transport

- ATP + CoA + 4 H+ + Benzoate -> AMP + Diphosphate + Benzoyl-CoA in the cytosol. Benzoate CoA ligase (EC 6.2.1.25), no gene assigned.
- CoA + 4 H+ + O-Succinylbenzoyl-CoA <-> Succinyl-CoA + Benzoyl-CoA in the cytosol. Benzoylsuccinyl-CoA thiolase, no gene assigned.
Subsystem: Aromatic Compound degradation

- ATP + CO2 + Ammonium <-> ADP + Carbamoyl phosphate + 2 H+ in the cytosol. Carbamate kinase (EC 2.7.2.2), encoded by WP_092571397.1.
Subsystem: Nitrogen metabolism

- H2O + Choline sulfate -> Choline + H+ + Sulfate in the cytosol. CHOLINE-SULFATASE-RXN (EC 3.1.6.6), no gene assigned.
Subsystem: Alternate Carbon and Nitrogen source, Amines and Polyamines Metabolism

- H+ [extracellular space] + Chorismate [extracellular space] <-> Chorismate [cytosol] + H+ [cytosol]. Chorismate transport inout via proton symport, no gene assigned.
Subsystem: Secondary transporters

- D-Alanine + H2O + O2 -> Hydrogen peroxide + Ammonium + Pyruvate in the cytosol. D amino acid oxidase (EC 1.4.3.3), encoded by WP_092570700.1.
Subsystem: Other Amino Acid Metabolism

- ATP + Dihydroxyacetone -> ADP + Dihydroxyacetone phosphate + H+ in the cytosol. Dihydroxyacetone kinase (EC 2.7.1.29), encoded by WP_092572232.1.
Subsystem: Glycerolipid metabolism

- Dihydroneopterin -> Glycolaldehyde + 2 Amino 4 hydroxy 6 hydroxymethyl 7 8 dihydropteridine in the cytosol. Dihydroneopterin aldolase, encoded by WP_092571560.1.
- Chorismate + Ammonium -> 4-amino-4-deoxychorismate + H2O in the cytosol. PABB (EC 2.6.1.85), no gene assigned.
Subsystem: Folate biosynthesis

- GTP + 3 H2O -> Formate + 2 H+ + Diphosphate + 2 5 Diamino 6 hydroxy 4 5 phosphoribosylamino pyrimidine in the cytosol. GTP cyclohydrolase II, encoded by WP_092572083.1.
- H+ + H2O + 2 5 Diamino 6 hydroxy 4 5 phosphoribosylamino pyrimidine -> 5-Amino-6-(5'-phosphoribosylamino)uracil + Ammonium in the cytosol. Diaminohydroxyphosphoribosylaminopyrimidine deaminase, encoded by WP_092572120.1.
Subsystem: Riboflavin metabolism

- Farnesyl diphosphate + 7 Isopentenyl diphosphate -> 7 Diphosphate + All trans Decaprenyl diphosphate in the cytosol. Decaprenyl synthase (EC 2.5.1.91), encoded by WP_092569731.1.
- Isopentenyl diphosphate + All trans Decaprenyl diphosphate -> Diphosphate + Undecaprenyl diphosphate in the cytosol. Undecaprenyl-diphosphate synthase, encoded by WP_092569731.1.
Subsystem: Polyprenyl Metabolism

- ATP + CoA + Hexadecanoate (n-C16:0) -> AMP + Palmitoyl-CoA (n-C16:0CoA) + Diphosphate in the cytosol. Fatty acid  CoA ligase  hexadecanoate (EC 6.2.1.3), encoded by WP_092571551.1.
Subsystem: Fatty acid activation

- Dodecanoyl-ACP (n-C12:0ACP) + 2 H+ + Malonyl-[acyl-carrier protein] + NADPH -> Acyl carrier protein + CO2 + H2O + NADP+ + Cis-tetradec-7-enoyl-[acyl-carrier protein] (n-C14:1) in the cytosol. Fatty acid biosynthesis (n-C14:1), no gene assigned.
- 3 H+ + Malonyl-[acyl-carrier protein] + 2 NADPH + Octadecanoyl-ACP (n-C18:0ACP) -> Acyl carrier protein + CO2 + H2O + 2 NADP+ + Eicosanoyl-ACP (n-C20:0) in the cytosol. Fatty acid biosynthesis (n-C20:0), no gene assigned.
Subsystem: Fatty acid synthesis

- D-Fructose 1-phosphate <-> Dihydroxyacetone phosphate + D-Glyceraldehyde in the cytosol. D Fructose 1 phosphate D glyceraldehyde 3 phosphate lyase (EC 4.1.2.13), encoded by WP_092570661.1 or WP_092572464.1.
Subsystem: Fructose and mannose metabolism

- 2 Fe3+ [extracellular space] + Ubiquinol [cytosol] -> 2 Fe2+ [extracellular space] + 2 H+ [extracellular space] + Ubiquinone [cytosol]. Quinon:iron(III) oxidoreductase, no gene assigned.
- 2 H2 + NADP+ + Ferredoxin (oxidized form 4:2) <-> 3 H+ + NADPH + Ferredoxin (reduced form 4:2) in the cytosol. Ferredoxin NADPH linked hydrogenase, no gene assigned.
Subsystem: Energy Metabolism

- H2O + Alpha,alpha'-Trehalose 6-phosphate -> D-Fructose + D-Glucose 6-phosphate in the cytosol. Beta-fructofuranosidase, encoded by WP_092571842.1.
- H2O + Maltose 6'-phosphate -> D-Glucose 6-phosphate + D-Glucose in the cytosol. Maltose 6  phosphate glucosidase (EC 3.2.1.122), encoded by WP_092571842.1.
Subsystem: Starch and sucrose metabolism

- Glycine + H+ + Lipoylprotein -> CO2 + S Aminomethyldihydrolipoylprotein in the cytosol. Glycine-cleavage complex (EC 1.4.4.2), no gene assigned.
- 2-Oxobutanoate + CoA + NAD+ -> CO2 + NADH + Propanoyl-CoA in the cytosol. 2-Oxobutanoate dehydrogenase, cytosolic, no gene assigned.
Subsystem: Glycine, serine and threonine metabolism

- 5,6,7,8-Tetrahydrofolate + S Aminomethyldihydrolipoylprotein -> 5,10-Methylenetetrahydrofolate + Ammonium + Dihydrolipolprotein in the cytosol. Glycine cleavage complex (EC 2.1.2.10), no gene assigned.
Subsystem: One carbon pool by folate

- H2O + Tryptophanyl-beta-D-glucuronide -> D-Glucuronate + H+ + L-Tryptophan in the cytosol. Beta-glucuronidase (tryptophanyl), no gene assigned.
- L-Tryptophan + UDP-D-glucuronate <-> UDP + Tryptophanyl-beta-D-glucuronide in the cytosol. Glucuronosyltransferase (tryptophanyl), no gene assigned.
Subsystem: Galactose metabolism

- ATP + L-Glutamate + Ammonium -> ADP + L-Glutamine + H+ + Phosphate in the cytosol. Glutamine synthetase (EC 6.3.1.2), encoded by WP_092571004.1.
Subsystem: Glutamate metabolism

- 2 Glyoxylate + H+ -> 2-Hydroxy-3-oxopropanoate + CO2 in the cytosol. Glyoxalate carboligase (EC 4.1.1.47), no gene assigned.
Subsystem: Glyoxylate Metabolism

- ATP + (R)-Glycerate -> D-Glycerate 2-phosphate + ADP + H+ in the cytosol. Glycerate kinase (EC 2.7.1.31), no gene assigned.
Subsystem: Glycine and Serine Metabolism

- Glycolate + O2 -> Glyoxylate + Hydrogen peroxide in the cytosol. Glycolate oxidase (EC 1.1.3.15), no gene assigned.
- Glycine + H2O + O2 -> Glyoxylate + Hydrogen peroxide + Ammonium in the cytosol. Glycine oxidase (EC 1.4.3.19, 1.4.3.3), encoded by WP_092570700.1.
Subsystem: Glyoxylate and dicarboxylate metabolism

- (R)-S-Lactoylglutathione <-> Reduced glutathione + Methylglyoxal in the cytosol. Glyoxalase I; Ni-dependent (EC 4.4.1.5), encoded by WP_092571811.1.
Subsystem: Calvin cycle/Pentose phosphate pathway

- 2 Reduced glutathione + Hydrogen peroxide -> Oxidized glutathione + 2 H2O in the cytosol. Glutathione peridoxase (EC 1.11.1.9), encoded by WP_092571445.1.
Subsystem: Glutathione metabolism

- H+ + Indolepyruvate <-> CO2 + Indole 3 acetaldehyde in the cytosol. Indole 3 pyruvate decarboxylase (EC 4.1.1.74), no gene assigned.
Subsystem: Tyrosine, Tryptophan, and Phenylalanine Metabolism

- H2O + Maleamate -> H+ + Maleate + Ammonia in the cytosol. MALMDA (EC 3.5.1.107), no gene assigned.
Subsystem: Nicotinic acid pathway

- D-Glucose 6-phosphate -> 1D-myo-Inositol 1-phosphate in the cytosol. Myo Inositol 1 phosphate synthase (EC 5.5.1.4), no gene assigned.
Subsystem: Inositol phosphate metabolism

- H+ + 5,10-Methylenetetrahydrofolate + 2 NADH + Ferredoxin (oxidized form 4:2) <-> 5-Methyltetrahydrofolate + 2 NAD+ + Ferredoxin (reduced form 4:2) in the cytosol. 5,10-methylenetetrahydrofolate reductase (Ferredoxin) Electron bifurcating, no gene assigned.
Subsystem: Wood Ljungadhl Pathway

- NADP+ + 2 Mycothiol (reduced) <-> H+ + NADPH + Mycothiol (oxidized - dimer) in the cytosol. MYCTR, no gene assigned.
- Oxidized glutathione + 2 Mycothiol (reduced) <-> 2 Reduced glutathione + Mycothiol (oxidized - dimer) in the cytosol. MYCTR2, no gene assigned.
Subsystem: Redox Metabolism

- H+ + Nicotinate + 5-Phospho-alpha-D-ribose 1-diphosphate -> Nicotinate D-ribonucleotide + Diphosphate in the cytosol. NAPRTase (EC 2.4.2.11), encoded by WP_092571721.1.
Subsystem: Nicotinate and nicotinamide metabolism

- ATP + IDP -> ADP + ITP in the cytosol. Nucleoside diphosphate kinase  ATPIDP (EC 2.7.4.6), encoded by WP_092572561.1.
Subsystem: Purine metabolism

- H+ + Ammonia <-> Ammonium in the cytosol. Ammomnium proton dissociation, spontaneous (no gene).
Subsystem: Other

- ATP + H2O -> ADP + H+ + Phosphate in the cytosol. Nucleoside-triphosphatase (ATP) (EC 3.6.4.9), encoded by WP_092569772.1 or WP_092570277.1 or WP_092571588.1.
- ATP + H2O -> ADP + H+ + Phosphate in the cytosol. ATP maintenance requirement (EC 3.6.1.15, 3.6.1.3, 3.6.1.5), spontaneous (no gene).
Subsystem: Biomass and maintenance functions

- ATP + Bicarbonate + Propanoyl-CoA -> ADP + H+ + (S)-Methylmalonyl-CoA + Phosphate in the cytosol. Propionyl-CoA carboxylase (EC 6.4.1.3), no gene assigned.
Subsystem: Propanoate metabolism

- ATP + Diphosphate -> ADP + Inorganic triphosphate in the cytosol. Polyphosphate kinase, encoded by WP_092571424.1 or WP_092571458.1.
- ATP + Phosphate -> ADP + Diphosphate in the cytosol. Polyphosphate kinase, encoded by WP_092571458.1.
Subsystem: Respiration

- H2O + Raffinose -> D-Fructose + Melibiose in the cytosol. Raffinose hydrolyzing enzyme (EC 3.2.1.26), encoded by WP_092571154.1 or WP_092572139.1.
Subsystem: Raffinose Metabolism

- H2O + Raffinose -> D-Fructose + Melibiose in the periplasm. Raffinose hydrolase (EC 3.2.1.26), encoded by WP_092571154.1 or WP_092572139.1.
Subsystem: Alternate Carbon source

- H+ [extracellular space] + Ribitol [extracellular space] -> H+ [cytosol] + Ribitol [cytosol]. Ribitol transport in via proton symporter, no gene assigned.
- NAD+ + Ribitol <-> H+ + NADH + D-Ribulose in the cytosol. Ribitol dehydrogenase (EC 1.1.1.56), no gene assigned.
Subsystem: Pentose and glucuronate interconversions

- H2O + Sucrose 6-phosphate -> Phosphate + Sucrose in the cytosol. Sucrose-phosphate phosphatase (EC 3.1.3.24), encoded by WP_092572300.1.
Subsystem: Glycogen and sucrose metabolism

- ATP [cytosol] + H2O [cytosol] + L-Threonine [extracellular space] -> ADP [cytosol] + H+ [cytosol] + Phosphate [cytosol] + L-Threonine [cytosol]. L-threonine transport via ABC system, encoded by WP_092571447.1 and WP_092571449.1 and WP_092571451.1 and WP_092571453.1 and WP_092571743.1.
Subsystem: ATP-driven transport

- L-Threonine -> 2-Oxobutanoate + Ammonium in the cytosol. L-threonine deaminase (EC 4.3.1.19), encoded by WP_092570231.1.
- H2O + NAD+ + L-Valine <-> 3-Methyl-2-oxobutanoate + H+ + NADH + Ammonium in the cytosol. Valine dehydrogenase (EC 1.4.1.23, 1.4.1.9), no gene assigned.
Subsystem: Valine, leucine, and isoleucine metabolism

- H2O + Thiamin -> 4-Amino-5-hydroxymethyl-2-methylpyrimidine + 4-Methyl-5-(2-hydroxyethyl)-thiazole + H+ in the cytosol. Thiaminase (EC 3.5.99.2), no gene assigned.
Subsystem: Thiamine metabolism

- 2-Oxoglutarate + L-Tryptophan <-> L-Glutamate + Indolepyruvate in the cytosol. Tryptophan transaminase (EC 2.6.1.27), encoded by WP_092570638.1.
Subsystem: Tryptophan metabolism